Pentose phosphate pathway in Thalassospira alkalitolerans

Class: Carbohydrate degradation. Proteins placed by automatic annotation (unreviewed entries).

Sub-pathway: D-glyceraldehyde 3-phosphate and beta-D-fructose 6-phosphate from D-ribose 5-phosphate and D-xylulose 5-phosphate (non-oxidative stage)
Step 2 of 3: transaldolase (EC 2.2.1.2). Genes: tal (TALK_14355, A0A1Y2L9P4)
  D-sedoheptulose 7-phosphate + D-glyceraldehyde 3-phosphate = D-erythrose 4-phosphate + beta-D-fructose 6-phosphate [RHEA:17053]

Sub-pathway: D-ribulose 5-phosphate from D-glucose 6-phosphate (oxidative stage)
Step 1 of 3: glucose-6-phosphate dehydrogenase (NADP(+)) (EC 1.1.1.49); glucose-6-phosphate dehydrogenase [NAD(P)(+)] (EC 1.1.1.363). Genes: zwf (TALK_19945, A0A1Y2L7I4)
  D-glucose 6-phosphate + NADP(+) = 6-phospho-D-glucono-1,5-lactone + NADPH + H(+) [RHEA:15841]
Step 2 of 3: 6-phosphogluconolactonase (EC 3.1.1.31). Genes: pgl (TALK_19950, A0A1Y2L6E1)
  6-phospho-D-glucono-1,5-lactone + H2O = 6-phospho-D-gluconate + H(+) [RHEA:12556]
